LOC104803880 targets
Tarenaya hassleriana, PlantRegMap

Product: protein CUP-SHAPED COTYLEDON 1-like
Method: promoter motif matches that lie in conserved elements or pass the FunTFBS conservation filter

Targets with a functional binding site (FunTFBS) (31):
LOC104798487, LOC104798510, LOC104799156, LOC104799960, LOC104801058, LOC104801667, LOC104801668, LOC104803252, LOC104804661, LOC104805539, LOC104806638, LOC104807325, LOC104810125, LOC104810393, LOC104810750, LOC104810751, LOC104811434, LOC104811521, LOC104813777, LOC104815078, LOC104815545, LOC104815597, LOC104815659, LOC104816077, LOC104816801,
LOC104817469, LOC104817607, LOC104820197, LOC104820702, LOC104825386, LOC104826993

Targets with a motif in a conserved element (84):
LOC104798594, LOC104798927, LOC104799340, LOC104799475, LOC104799476, LOC104799643, LOC104800071, LOC104801033, LOC104801046, LOC104801328, LOC104801861, LOC104801957, LOC104801987, LOC104802237, LOC104802263, LOC104802407, LOC104802601, LOC104802969, LOC104802977, LOC104803113, LOC104804183, LOC104804185, LOC104804398, LOC104804690, LOC104804998,
LOC104806256, LOC104806920, LOC104807660, LOC104808758, LOC104808900, LOC104809339, LOC104809380, LOC104809589, LOC104810806, LOC104810848, LOC104811281, LOC104812260, LOC104813076, LOC104814297, LOC104814298, LOC104814398, LOC104814868, LOC104815020, LOC104815617, LOC104815948, LOC104816164, LOC104816317, LOC104816368, LOC104816414, LOC104816589,
LOC104816879, LOC104817095, LOC104817151, LOC104817154, LOC104817432, LOC104817720, LOC104817733, LOC104818228, LOC104818456, LOC104819102, LOC104819372, LOC104819685, LOC104819924, LOC104820609, LOC104820854, LOC104822182, LOC104822377, LOC104822539, LOC104822719, LOC104822735, LOC104823271, LOC104823835, LOC104824844, LOC104825865, LOC104826112,
LOC104826187, LOC104826494, LOC104827417, LOC104827468, LOC104827524, TRNAD-GUC, TRNAE-CUC, TRNAK-CUU, TRNAW-CCA
